Pathway: Valine, leucine and isoleucine biosynthesis - Cydia strobilella (spruce-seed moth)
KEGG pathway cstb00290
Organism: Cydia strobilella (spruce-seed moth) (Eukaryotes > Animals > Insects > Lepidoptera)
Derived from the reference map by orthology, which does not show that the pathway is active here.
Class: Metabolism > Amino acid metabolism

## Reactions
3-Methyl-2-oxobutanoic acid => L-Valine. L-Valine + 2-Oxoglutarate <=> 3-Methyl-2-oxobutanoic acid + L-Glutamate (R01214, EC 2.6.1.42). Catalysed by branched-chain amino acid aminotransferase: Bcat (134741523).
(S)-3-Methyl-2-oxopentanoic acid => L-Isoleucine. L-Isoleucine + 2-Oxoglutarate <=> (S)-3-Methyl-2-oxopentanoic acid + L-Glutamate (R02199, EC 2.6.1.42). Catalysed by branched-chain amino acid aminotransferase: Bcat.
L-Threonine => 2-Oxobutanoate. L-Threonine <=> 2-Oxobutanoate + Ammonia (R00996, EC 4.3.1.19). Catalysed by threonine dehydratase: 134748181, 134748307, 134748450, 134748663.
L-Leucine <=> 4-Methyl-2-oxopentanoate. L-Leucine + 2-Oxoglutarate <=> 4-Methyl-2-oxopentanoate + L-Glutamate (R01090, EC 2.6.1.42). Catalysed by branched-chain amino acid aminotransferase: Bcat.
